UMP biosynthesis via de novo pathway in Schizosaccharomyces cryophilus OY26

Class: Pyrimidine metabolism. Proteins placed by automatic annotation (unreviewed entries).

Sub-pathway: (S)-dihydroorotate from bicarbonate
Step 2 of 3: aspartate carbamoyltransferase (EC 2.1.3.2); carbamoyl-phosphate synthase (glutamine-hydrolyzing) (EC 6.3.5.5); carbamoyl-phosphate synthase (ammonia) (EC 6.3.4.16); glutaminase (EC 3.5.1.2). Genes: SPOG_03982 (S9XAA2)
  carbamoyl phosphate + L-aspartate = N-carbamoyl-L-aspartate + phosphate + H(+) [RHEA:20013]
  hydrogencarbonate + L-glutamine + 2 ATP + H2O = carbamoyl phosphate + L-glutamate + 2 ADP + phosphate + 2 H(+) [RHEA:18633]
  hydrogencarbonate + NH4(+) + 2 ATP = carbamoyl phosphate + 2 ADP + phosphate + 2 H(+) [RHEA:18029]
  L-glutamine + H2O = L-glutamate + NH4(+) [RHEA:15889]

Sub-pathway: orotate from (S)-dihydroorotate (quinone route)
Step 1 of 1: dihydroorotate dehydrogenase (quinone) (EC 1.3.5.2). Genes: SPOG_00529 (S9XB12)
  (S)-dihydroorotate + a quinone = orotate + a quinol [RHEA:30187]

Sub-pathway: UMP from orotate
Step 2 of 2: orotidine-5'-phosphate decarboxylase (EC 4.1.1.23). Genes: SPOG_00019 (S9VUX7)
  orotidine 5'-phosphate + H(+) = UMP + CO2 [RHEA:11596]

Not placed at a step:
Other members. Genes: SPOG_04320 (S9VTG2), SPOG_00346 (S9W0I5)
